One subsystem of Gut microbiome atlas model msp_1085, a genome-scale metabolic model of unclassified Oscillibacter (metagenomic species pangenome msp_1085): 10 reactions.
The model file names no subsystems; reactions are grouped by the subsystem or pathway that their identifiers have in BiGG, VMH, KEGG or MetaCyc, so a group may be only a fragment of its pathway.

- 2 Pyruvate + H+ => CO2 + ALCTT in the cytosol. 2-Acetolactate pyruvate-lyase (carboxylating) (EC 2.2.1.6, 4.1.3.18), no gene assigned.
- 2,3-Dihydroxy-isovalerate => H2O + 3-Methyl-2-oxobutanoate in the cytosol. 2,3-Dihydroxy-3-methylbutanoate hydro-lyase (EC 4.2.1.9), no gene assigned.
- NADPH + H+ + 2-Dehydropantoate => NADP + Pantoate in the cytosol. (R)-Pantoate:NADP+ 2-oxidoreductase (EC 1.1.1.169), no gene assigned.
- ATP + Pantetheine => ADP + Phosphopantetheine in the cytosol. ATP:pantothenate 4'-phosphotransferase (EC 2.7.1.33, 2.7.1.34), no gene assigned.
- ATP + Phosphopantetheine <=> PPi + Dephospho-CoA in the cytosol. ATP:pantetheine-4'-phosphate adenylyltransferase (EC 2.7.7.3), no gene assigned.
- ATP + Dephospho-CoA => ADP + CoA in the cytosol. ATP:dephospho-CoA 3'-phosphotransferase (EC 2.7.1.24), no gene assigned.
- ATP + N-Pantothenoylcysteine <=> ADP + (R)-4'-Phosphopantothenoyl-L-cysteine in the cytosol. ATP:pantothenate 4'-phosphotransferase (EC 2.7.1.33), no gene assigned.
- H+ + (R)-4'-Phosphopantothenoyl-L-cysteine => CO2 + Phosphopantetheine in the cytosol. N-[(R)-4'-Phosphopantothenoyl]-L-cysteine carboxy-lyase (EC 4.1.1.36), no gene assigned.
- CoA + apo-ACP => Adenosine 3-5-bisphosphate + ACP in the cytosol. CoA:apo-[acyl-carrier-protein] pantetheinephosphotransferase (EC 2.7.8.7), no gene assigned.
- ATP + PAN => ADP + 4-phosphopantothenate in the cytosol. ATP:pantothenate 4'-phosphotransferase (EC 2.7.1.33), no gene assigned.

Subsystem: Pantothenate and CoA biosynthesis